Organism: Phytophthora rubi. Proteins placed by automatic annotation (unreviewed entries).

Sub-pathway: L-threonine from L-aspartate
Step 1 of 5: aspartate kinase (EC 2.7.2.4). Genes: PR003_g1713 (A0A6A3NN62)
  L-aspartate + ATP = 4-phospho-L-aspartate + ADP [RHEA:23776]
Step 1 of 5: aspartate kinase (EC 2.7.2.4); homoserine dehydrogenase (EC 1.1.1.3). Genes: PR003_g3378 (A0A6A4FYV2)
  L-aspartate + ATP = 4-phospho-L-aspartate + ADP [RHEA:23776]
  L-homoserine + NADP(+) = L-aspartate 4-semialdehyde + NADPH + H(+) [RHEA:15761]
Step 2 of 5: aspartate-semialdehyde dehydrogenase (EC 1.2.1.11). Genes: PR003_g13822 (A0A6A3N0F7)
  L-aspartate 4-semialdehyde + phosphate + NADP(+) = 4-phospho-L-aspartate + NADPH + H(+) [RHEA:24284]
Step 3 of 5: homoserine dehydrogenase (EC 1.1.1.3). Genes: PR003_g16416 (A0A6A4EGL5)
  L-homoserine + NADP(+) = L-aspartate 4-semialdehyde + NADPH + H(+) [RHEA:15761]
Step 4 of 5: homoserine kinase (EC 2.7.1.39). Genes: PR003_g19992 (A0A6A3K6P0)
  L-homoserine + ATP = O-phospho-L-homoserine + ADP + H(+) [RHEA:13985]

Not placed at a step:
Other members. Genes: PR003_g9868 (A0A6A3MJH3)

Pathway: L-threonine biosynthesis (amino-acid biosynthesis) in Phytophthora rubi.
